A KEGG organism pathway
Organism: Aspergillus chevalieri (Eukaryotes > Fungi > Ascomycetes > Eurotiomycetes)
Genes are placed on KEGG's reference pathway by orthology. The organism may not use every step.
Only part of this genome's gene assignments is listed here.

Genes:
- PKC1 (ACHE_41220S): serine/threonine kinase [K02677; EC 2.7.11.13]
- PKA1 (ACHE_40879S): camp-dependent protein kinase catalytic subunit [K04345; EC 2.7.11.11]
- PKA2 (ACHE_50550S): serine/threonine protein kinase, AGC [K04345; EC 2.7.11.11]
- GPB1 (ACHE_41245S): guanine nucleotide-binding protein subunit beta 1 [K04536]
- GPA2 (ACHE_30404A): guanine nucleotide-binding protein alpha-2 subunit [K04630]
- GPA1 (ACHE_30426A): guanine nucleotide-binding protein subunit alpha [K04630]

Name of this pathway: Neuroactive ligand signaling - Aspergillus chevalieri
KEGG pathway ache04082
Class: Environmental Information Processing > Signaling molecules and interaction
